Protein glycosylation in Actinomadura spongiicola

Class: Protein modification. Proteins placed by automatic annotation (unreviewed entries).

Other members. Genes: D0T12_13960 (A0A372GGZ2)
